D-Amino acid metabolism - Chlamydia trachomatis A2497
KEGG pathway cty00470
Organism: Chlamydia trachomatis A2497 (Prokaryotes > Bacteria > Chlamydiota > Chlamydia)
Projected from a reference pathway through KEGG orthologs, so not all of it need apply to this organism.
Class: Metabolism > Metabolism of other amino acids

Reactions
D-Alanine => D-Alanyl-D-alanine. ATP + 2 D-Alanine <=> ADP + Orthophosphate + D-Alanyl-D-alanine (R01150, EC 6.3.2.4). Catalysed by D-alanine-D-alanine ligase: murC (CTR_7661).
D-Glutamate => UDP-N-acetylmuramoyl-L-alanyl-D-glutamate. ATP + UDP-N-acetylmuramoyl-L-alanine + D-Glutamate <=> ADP + Orthophosphate + UDP-N-acetylmuramoyl-L-alanyl-D-glutamate (R02783, EC 6.3.2.9). Catalysed by UDP-N-acetylmuramoylalanine--D-glutamate ligase: murD (CTR_7621).
LL-2,6-Diaminoheptanedioate <=> meso-2,6-Diaminoheptanedioate (R02735, EC 5.1.1.7). Catalysed by diaminopimelate epimerase: dapF (CTR_4311).
